Organism: Mus musculus (translated from human by orthology)

Regulation collected from pathway and interaction resources:
1. Binding partners, no direction known: Cul3 [BioGRID, HINT; PMID 24747150, 18573101, 26334369, 28963344, 38625940]; Gorasp2 [HPRD, SPIKE; PMID 16501559, 16713569]; [this gene product] [HINT, HPRD, Lit-BM-17; PMID 16501559, 18573101, 19361449, 27152988, 38625940]

Target: Kctd5
Identifier: A0A0R4J000